Gut microbiome atlas model msp_1389: Glutathione metabolism
Organism: unclassified Anaeroplasmataceae (metagenomic species pangenome msp_1389)
4 reactions.
The model file names no subsystems; reactions are grouped by the subsystem or pathway that their identifiers have in BiGG, VMH, KEGG or MetaCyc, so a group may be only a fragment of its pathway.

1. glutathione hydralase (periplasmic), EC 2.3.2.2, 3.4.11.4
   H2O + GSH <-> L-Glutamate + Cys-Gly  (cytosol)

2. membrane alanyl aminopeptidase, EC 3.4.11.2, 3.4.11.1, 3.4.11.23, 3.4.13.3
   H2O + Cys-Gly <-> Glycine + L-Cysteine  (cytosol)

3. 2'-deoxyribonucleoside-diphosphate:tryparedoxin-disulfide, EC 1.17.4.1
   H2O + 2'-Deoxyribonucleoside diphosphate + Tryparedoxin disulfide -> 2 H+ + Ribonucleoside diphosphate + Tryparedoxin  (cytosol)

4. 2'-deoxyribonucleoside-diphosphate:trypanothione-disulfide, EC 1.17.4.1
   TSH + Ribonucleoside diphosphate -> H2O + TSST + 2'-Deoxyribonucleoside diphosphate  (cytosol)